Pathway: beta-Lactam resistance - Campylobacter vicugnae
KEGG pathway camz01501
Organism: Campylobacter vicugnae (Prokaryotes > Bacteria > Campylobacterota > Campylobacter)
Projected from a reference pathway through KEGG orthologs, so not all of it need apply to this organism.
Class: Human Diseases > Drug resistance: antimicrobial

The beta-lactam antibiotics are the most widely used group of antibiotics, which exert their effect by interfering with the structural crosslinking of peptidoglycans in bacterial cell walls. Over the past decades, a rapid increase in the number of beta-lactam-resistant clinical isolates is observed. Bacterial resistance to beta-lactam antibiotics can be achieved by any of the following strategies: producing inactivating enzymes called beta-lactamases, altering the beta-lactam targets of penicillin-binding proteins (PBPs), reducing transport of beta-lactams into the periplasmic space via changes in porins, and using the mechanisms for exclusion of beta-lactams by way of efflux pumps. Resistance may result from intrinsic properties of organisms, through gene mutations, and through plasmid- and transposon-specified genes.

Interactions and regulation (reference wiring, genes placed by orthology):
- Key: -> activation, -| inhibition, => induced expression, =| repressed expression, --- binding, -+- dissociation, ..> indirect effect, -/- lost interaction, ... state change.
- beta-Lactam antibiotics -| pbpA; mrdA; ftsI; the complex of cmeB + cmeA + cmeC

Genes:
- CVIC12175_0896: glycosyl hydrolase, family 3 [K01207; EC 3.2.1.52]
- cmeA (CVIC12175_0090): multidrug efflux system CmeABC, periplasmic fusion protein CmeA [K03585]
- cmeB (CVIC12175_0091): multidrug efflux system CmeABC, inner membrane drug transporter CmeB [K18138]
- cmeC (CVIC12175_0092): multidrug efflux system CmeABC, outer membrane lipoprotein CmeC [K18139]
- pbpA (CVIC12175_1122): penicillin-binding protein 1A [K05366; EC 2.4.99.28, 3.4.16.4]
- mrdA (CVIC12175_1005): penicillin-binding protein 2 [K05515; EC 3.4.16.4]
- ftsI (CVIC12175_0663): cell division protein FtsI / penicillin-binding protein [K03587; EC 3.4.16.4]
